Organism: Actinacidiphila yanglinensis. Proteins placed by automatic annotation (unreviewed entries).

Member: coproporphyrinogen III oxidase (coproporphyrin-forming) (EC 1.3.3.15). Genes: SAMN05216223_103182 (A0A1H5XBS1)
  coproporphyrinogen III + 3 O2 = coproporphyrin III + 3 H2O2 [RHEA:43436]
Member: coproporphyrin ferrochelatase (EC 4.99.1.9). Genes: cpfC (SAMN05216223_103105, A0A1H5X599)
  Fe-coproporphyrin III + 2 H(+) = coproporphyrin III + Fe(2+) [RHEA:49572]

Pathway: protoheme biosynthesis (porphyrin-containing compound metabolism) in Actinacidiphila yanglinensis.
